One subsystem of Path2Models BMID000000142356, a genome-scale metabolic model of Streptomyces hygroscopicus subsp. jinggangensis (strain 5008): 2 reactions and 4 genes.
The model assigns no subsystems; reactions are grouped by the KEGG pathway of their KEGG reaction, so a group may be only a fragment of its pathway. Arrows are two-way because the pipeline did not curate directions.

1. L-tyrosine:2-oxoglutarate aminotransferase, EC 2.6.1.1, 2.6.1.5, 2.6.1.57, 2.6.1.9
   2-oxoglutarate + L-tyrosine zwitterion ⇌ 3-(4-hydroxyphenyl)pyruvate + L-glutamate  (intracellular)
   Genes: SHJG_3318 or SHJG_3531 or SHJG_5133

2. Prephenate:NAD+ oxidoreductase(decarboxylating), EC 1.3.1.12, 1.3.1.43, 1.3.1.52
   prephenate + NAD(+) ⇌ NADH(2-) + CO(2) + 3-(4-hydroxyphenyl)pyruvate  (intracellular)
   Genes: SHJG_3210

Genes: SHJG_3318, SHJG_3531, SHJG_5133, SHJG_3210

Subsystem: Novobiocin biosynthesis